GDP-alpha-D-mannose biosynthesis in Drosophila melanogaster

Class: Nucleotide-sugar biosynthesis. Proteins placed by automatic annotation (unreviewed entries).

Sub-pathway: alpha-D-mannose 1-phosphate from D-fructose 6-phosphate
Step 1 of 2: mannose-6-phosphate isomerase (EC 5.3.1.8). Genes: Mpi (CG8417, Q9VH77)
  D-mannose 6-phosphate = D-fructose 6-phosphate [RHEA:12356]

Not placed at a step:
Other members. Genes: Gmppb (CG1129, E2QCZ9), CG8417 (Q7JYH2)
